Organism: Paracoccus aurantiacus. Proteins placed by automatic annotation (unreviewed entries).

Member: trehalose-phosphatase (EC 3.1.3.12). Genes: otsB (FQV27_13295, A0A5C6S177)
  alpha,alpha-trehalose 6-phosphate + H2O = alpha,alpha-trehalose + phosphate [RHEA:23420]

Pathway: trehalose biosynthesis (glycan biosynthesis) in Paracoccus aurantiacus.
